Ribosome biogenesis in eukaryotes - Methanosphaerula palustris
KEGG pathway mpl03008
Organism: Methanosphaerula palustris (Prokaryotes > Archaea > Methanobacteriota > Methanosphaerula)
Derived from the reference map by orthology, which does not show that the pathway is active here.
Class: Genetic Information Processing > Translation

Genes:
Mpal_0540: translation initiation factor 6 [K03264]
Mpal_2527: ribonuclease P-related protein [K03537; EC 3.1.26.5]
Mpal_0450: Ribonuclease P, Rpp29 [K03538; EC 3.1.26.5]
Mpal_2528: RNase P subunit p30 [K03539; EC 3.1.26.5]
Mpal_2224: ribonuclease III [K03685; EC 3.1.26.3]
Mpal_1570: nucleolar GTP-binding protein [K06943]
Mpal_2792: Non-specific serine/threonine protein kinase [K07178; EC 2.7.11.1]
Mpal_1194: protein of unknown function RIO1 [K07179; EC 2.7.11.1]
Mpal_1886: 60S ribosomal export protein NMD3 [K07562]
Mpal_0958: H/ACA ribonucleoprotein complex subunit 3 [K11130]
Mpal_2522: U3 small nucleolar ribonucleoprotein protein IMP4 [K14561]
Mpal_2745: nucleolar protein 56 [K14564]
Mpal_2525: ribosome maturation protein SDO1 [K14574]
Mpal_0066: conserved hypothetical protein [K18532; EC 2.7.4.3]
